(S)-3-hydroxy-3-methylglutaryl-CoA degradation in Pulveribacter suum

Class: Metabolic intermediate metabolism. Proteins placed by automatic annotation (unreviewed entries).

Sub-pathway: acetoacetate from (S)-3-hydroxy-3-methylglutaryl-CoA
Step 1 of 1: hydroxymethylglutaryl-CoA lyase (EC 4.1.3.4). Genes: C7H73_04000 (A0A2P1NIV0)
  (3S)-3-hydroxy-3-methylglutaryl-CoA = acetoacetate + acetyl-CoA [RHEA:24404]
